Organism: Rynchops niger. Proteins placed by automatic annotation (unreviewed entries).

Other members. Genes: Gk (RYNNIG_R07414, A0A7L1K8Q7)

Pathway: glycerol degradation via glycerol kinase pathway (polyol metabolism) in Rynchops niger.
